Endometrial cancer
Bos taurus pathway, WikiPathways WP4155
This pathway was inferred from Homo sapiens pathway WP4155.gpml (WP4155_r142386) with a 98.0% conversion rate.
Classified as: epithelial cell of uterus; endometrial cancer; endometrial cancer pathway; cancer pathway; disease pathway

Endometrial cancer (EC) is the most common gynecological malignancy and the fourth most common malignancy in women in the developed world after breast, colorectal and lung cancer. Two types of endometrial carcinoma are distinguished with respect to biology and clinical course. Type-I carcinoma is related to hyperestrogenism by association with endometrial hyperplasia, frequent expression of estrogen and progesterone receptors and younger age, whereas type-II carcinoma is unrelated to estrogen, associated with atrophic endometrium, frequent lack of estrogen and progesterone receptors and older age. The morphologic differences in these cancers are mirrored in their molecular genetic profile with type I showing defects in DNA-mismatch repair and mutations in PTEN, K-ras, and beta-catenin, and type II showing aneuploidy, p53 mutations, and her2/neu amplification.
Phosphorylation sites were added based on information from PhosphoSitePlus (R), www.phosphosite.org.

Proteins on this pathway have targeted assays available via the CPTAC Assay Portal.

Interactions (the order is not curated; it follows the arrows of the diagram):
1. (FGF1, FGF2) binds FGFR2 (PMID 28041631)
2. (Lenvatinib, Ponatinib, Nintedanib, Dovitinib) -| (FGFR2, FGFR1, FGFR3) (PMID 28041631)
3. (FGFR2, FGFR1, FGFR3) -> GRB2 [endometrium]
4. (FGFR2, FGFR1, FGFR3) -> PIK3CA:PIK3CB:PIK3CD:PIK3R1:PIK3R2:PIK3R3 complex
5. GRB2 [endometrium] -> (SOS1, SOS2 (L2HGDH))
6. (SOS1, SOS2 (L2HGDH)) -> (HRAS, KRAS, NRAS)
7. (HRAS, KRAS, NRAS) -> (ARAF, BRAF, RAF1 {P at Thr491, P at Ser338})
8. (ARAF, BRAF, RAF1 {P at Thr491, P at Ser338}) -> (MAP2K1 {P at Ser218, P at Ser222}, MAP2K2 {P at Ser226, P at Ser222})
9. (MAP2K1 {P at Ser218, P at Ser222}, MAP2K2 {P at Ser226, P at Ser222}) -> (MAPK1 {P at Tyr187, P at Thr185}, MAPK3 {P at Thr202, P at Tyr204})
10. (MAPK1 {P at Tyr187, P at Thr185}, MAPK3 {P at Thr202, P at Tyr204}) -> ELK1 {P at Ser389, P at Ser383} [nucleus]
11. ELK1 {P at Ser389, P at Ser383} [nucleus] drives transcription or translation of FOS [nucleus] (PMID 1722028)
12. FOS [nucleus] -> Cell growth and proliferation [nucleus] (dashed line)
13. PIK3CA:PIK3CB:PIK3CD:PIK3R1:PIK3R2:PIK3R3 complex -> PIP3 [endometrium]
14. PIP3 [endometrium] -> ILK [endometrium]
15. PIP3 [endometrium] -> PDPK1 [endometrium]
16. ILK [endometrium] -> (AKT1 {P at Ser473, P at Thr308}, AKT2, AKT3)
17. (AKT1 {P at Ser473, P at Thr308}, AKT2, AKT3) -| FOXO3 {P at Ser253, P at Tyr32} [endometrium]
18. (AKT1 {P at Ser473, P at Thr308}, AKT2, AKT3) -| BAD {P at Ser75} [endometrium]
19. (AKT1 {P at Ser473, P at Thr308}, AKT2, AKT3) -| CASP9 {P at Ser196} [endometrium]
20. FOXO3 {P at Ser253, P at Tyr32} [endometrium] => Cell survival [endometrium]
21. BAD {P at Ser75} [endometrium] => Cell survival [endometrium]
22. CASP9 {P at Ser196} [endometrium] => Cell survival [endometrium]
23. PDPK1 [endometrium] -> (AKT1 {P at Ser473, P at Thr308}, AKT2, AKT3)
24. Brivanib -| FGFR2 (PMID 28041631)
25. Brivanib -| FGFR1 (PMID 28041631)
26. Trastuzumab -| ERBB2 {+}
27. ERBB2 {+} -> [ERBB signaling pathway] [endometrium]
28. EGF binds EGFR [endometrium]
29. EGFR [endometrium] -> GRB2 [endometrium]
30. EGFR [endometrium] -> PIK3CA:PIK3CB:PIK3CD:PIK3R1:PIK3R2:PIK3R3 complex
31. PTEN [endometrium] -| PIP3 [endometrium]
32. GSK3B [endometrium] -| CTNNB1 [endometrium]
33. CTNNB1 [endometrium] => CTNNB1 [endometrium]
34. CTNNB1 [endometrium] -> CTNNB1 [nucleus]
35. CTNNB1 [nucleus] -> (TCF7, LEF1, TCF7L1, TCF7L2)
36. (TCF7, LEF1, TCF7L1, TCF7L2) drives transcription or translation of (CCND1, MYC) (PMID 16440152)
37. (CCND1, MYC) -> Proliferation [nucleus] (dashed line)
38. DNA damage [nucleus] -> TP53 [nucleus] (dashed line)
39. TP53 [nucleus] -> (BAX, CDKN1A, DDB2, GADD45A, GADD45B, GADD45G, BAK1, POLK) (dashed line)
40. (BAX, CDKN1A, DDB2, GADD45A, GADD45B, GADD45G, BAK1, POLK) -> Uncontrolled proliferation Increased survival Genomic instability [nucleus] (dashed line)

Genes and proteins (63): EGF, FOS, EGFR, GRB2, SOS1, L2HGDH, HRAS, KRAS, NRAS, ARAF, BRAF, RAF1, MAP2K1, MAP2K2, MAPK1, MAPK3, ELK1, PTEN, PIK3CA, PIK3CB, PIK3CD, PIK3R1, PIK3R2, PIK3R3, PDPK1, ILK, AKT1, AKT2, AKT3, FOXO3, BAD, CASP9, CDH1, CTNNB1, CTNNA1, CTNNA2, CTNNA3, AXIN1, AXIN2, APC, APC2, GSK3B, TCF7, LEF1, TCF7L1, TCF7L2, CCND1, MYC, ERBB2, BAX, CDKN1A, DDB2, GADD45A, GADD45B, GADD45G, BAK1, POLK, TP53, FGFR2, FGF1, FGF2, FGFR1, FGFR3

Metabolites: Trastuzumab, Lenvatinib, Ponatinib, PIP3, Brivanib, Nintedanib, Dovitinib

Linked pathways: p53 signaling pathway; MAPK signaling pathway; ERBB signaling pathway; Adherens junction; PI3K-Akt signaling pathway; Wnt signaling pathway
Diagram labels: Legend; Activating mutation; Type II serous adenocarcinoma; Type I endometriod adenocarcinoma; Inactivating mutation; Amplification; Free beta-catenin; Endometrium; Nucleus
Literature for components:
- PTEN: PMID 15947972
- CTNNB1: PMID 15947972
- ERBB2 {+}: PMID 24576030
References:
- Buza N et al. (2014) HER2/neu in Endometrial Cancer: A Promising Therapeutic Target With Diagnostic Challenges. Arch Pathol Lab Med. PMID 24576030
- May M et al. (2006) Metastasizing testicular germ-cell tumor with infiltration of the right heart: indication for primary metastasectomy. Heart Vessels. PMID 16440152
- Hornbeck PV et al. (2015) PhosphoSitePlus, 2014: mutations, PTMs and recalibrations. Nucleic Acids Res. PMID 25514926
- Winterhoff B et al. (2017) Targeting fibroblast growth factor pathways in endometrial cancer. Curr Probl Cancer. PMID 28041631
- Ryan AJ et al. (2005) Endometrial cancer. Cell Tissue Res. PMID 15947972
- Hipskind RA et al. (1991) Ets-related protein Elk-1 is homologous to the c-fos regulatory factor p62TCF. Nature. PMID 1722028